L-methionine biosynthesis via de novo pathway in Alkalispirillum mobile

Class: Amino-acid biosynthesis. Proteins placed by automatic annotation (unreviewed entries).

Sub-pathway: L-homoserine from L-aspartate
Step 1 of 3: aspartate kinase (EC 2.7.2.4). Genes: DFR31_0332 (A0A498C2X7)
  L-aspartate + ATP = 4-phospho-L-aspartate + ADP [RHEA:23776]
Step 2 of 3: aspartate-semialdehyde dehydrogenase (EC 1.2.1.11). Genes: asd (DFR31_0089, A0A498C5D0)
  L-aspartate 4-semialdehyde + phosphate + NADP(+) = 4-phospho-L-aspartate + NADPH + H(+) [RHEA:24284]
Step 3 of 3: homoserine dehydrogenase (EC 1.1.1.3). Genes: DFR31_0591 (A0A498C4K3)
  L-homoserine + NAD(+) = L-aspartate 4-semialdehyde + NADH + H(+) [RHEA:15757]

Sub-pathway: O-succinyl-L-homoserine from L-homoserine
Step 1 of 1: homoserine O-succinyltransferase (EC 2.3.1.46). Genes: metXS (DFR31_1345, A0A498C8I5)
  L-homoserine + succinyl-CoA = O-succinyl-L-homoserine + CoA [RHEA:22008]

Sub-pathway: L-homocysteine from O-succinyl-L-homoserine
Step 1 of 1. Genes: metZ (DFR31_0101, A0A498CDA4)
  O-succinyl-L-homoserine + hydrogen sulfide = L-homocysteine + succinate [RHEA:27826]

Sub-pathway: L-methionine from L-homocysteine (MetE route)
Step 1 of 1: 5-methyltetrahydropteroyltriglutamate--homocysteine S-methyltransferase (EC 2.1.1.14). Genes: metE (DFR31_2502, A0A498BSZ5)
  5-methyltetrahydropteroyltri-L-glutamate + L-homocysteine = tetrahydropteroyltri-L-glutamate + L-methionine [RHEA:21196]

Sub-pathway: L-methionine from L-homocysteine (MetH route)
Step 1 of 1: methionine synthase (EC 2.1.1.13). Genes: DFR31_2528 (A0A498C329)
  (6S)-5-methyl-5,6,7,8-tetrahydrofolate + L-homocysteine = (6S)-5,6,7,8-tetrahydrofolate + L-methionine [RHEA:11172]
